5-phospho-alpha-D-ribose 1-diphosphate biosynthesis in Tinamus guttatus

Class: Metabolic intermediate biosynthesis. Proteins placed by automatic annotation (unreviewed entries).

Sub-pathway: 5-phospho-alpha-D-ribose 1-diphosphate from D-ribose 5-phosphate (route I)
Step 1 of 1: ribose-phosphate diphosphokinase (EC 2.7.6.1). Genes: N309_00648 (A0A099YY00)
  D-ribose 5-phosphate + ATP = 5-phospho-alpha-D-ribose 1-diphosphate + AMP + H(+) [RHEA:15609]

Not placed at a step:
Other members. Genes: N309_04072 (A0A099ZRD8)
